L-proline degradation into L-glutamate in Thermosporothrix hazakensis

Class: Amino-acid degradation. Proteins placed by automatic annotation (unreviewed entries).

Sub-pathway: L-glutamate from L-proline
Step 1 of 2: proline dehydrogenase (EC 1.5.5.2). Genes: EI42_04845 (A0A326U424)
  L-proline + a quinone = (S)-1-pyrroline-5-carboxylate + a quinol + H(+) [RHEA:23784]
